EMBL GEMs Algoriphagus marinus am2: Tyrosine metabolism
Organism: Algoriphagus marinus am2
6 reactions and 5 genes.
The model file names no subsystems; reactions are grouped by the subsystem or pathway that their identifiers have in BiGG, VMH, KEGG or MetaCyc, so a group may be only a fragment of its pathway.

reaction | equation | compartment | EC | gene rule | PMID
4 Hydroxyphenylpyruvateoxygen oxidoreductase | 3-(4-Hydroxyphenyl)pyruvate + O2 => CO2 + Homogentisate | cytosol | 1.13.11.27 | WP_075351063.1 | -
Homogentisateoxygen 1 2 oxidoreductase  decyclizing | O2 + Homogentisate => H+ + 4 Maleylacetoacetate | cytosol | 1.13.11.5 | WP_075349823.1 | -
Maleylacetoacetate isomerase | 4 Maleylacetoacetate => 4 Fumarylacetoacetate | cytosol | 5.2.1.2 | - | -
Fumarylacetoacetase | H2O + 4 Fumarylacetoacetate => Acetoacetate + Fumarate + H+ | cytosol | 3.7.1.2 | WP_075352218.1 | -
2-hydroxyhepta-2,4-diene-1,7-dioate isomerase | 2-Hydroxyhepta-2-4-dienedioate <=> 2-Oxohept-3-ene-1,7-dioate | cytosol | - | WP_075352074.1 | -
2-oxo-hept-3-ene-1,7-dioate hydratase | H2O + 2-Oxohept-3-ene-1,7-dioate => 2,4-Dihydroxyhept-2-enedioate | cytosol | 4.2.1.- | WP_075351171.1 | -

Genes: WP_075351063.1, WP_075352218.1, WP_075349823.1, WP_075352074.1, WP_075351171.1